L-serine biosynthesis in Trichophyton tonsurans CBS 112818

Class: Amino-acid biosynthesis. Proteins placed by automatic annotation (unreviewed entries).

Sub-pathway: L-serine from 3-phospho-D-glycerate
Step 1 of 3: phosphoglycerate dehydrogenase (EC 1.1.1.95). Genes: TESG_05858 (F2S4I6)
  (2R)-3-phosphoglycerate + NAD(+) = 3-phosphooxypyruvate + NADH + H(+) [RHEA:12641]
Step 1 of 3: phosphoglycerate dehydrogenase (EC 1.1.1.95); 2-oxoglutarate reductase (EC 1.1.1.399). Genes: TESG_00468 (F2RNK1)
  (2R)-3-phosphoglycerate + NAD(+) = 3-phosphooxypyruvate + NADH + H(+) [RHEA:12641]
  (R)-2-hydroxyglutarate + NAD(+) = 2-oxoglutarate + NADH + H(+) [RHEA:49612]
Step 2 of 3: phosphoserine transaminase (EC 2.6.1.52). Genes: TESG_03788 (F2RYD9)
  O-phospho-L-serine + 2-oxoglutarate = 3-phosphooxypyruvate + L-glutamate [RHEA:14329]
  4-(phosphooxy)-L-threonine + 2-oxoglutarate = (R)-3-hydroxy-2-oxo-4-phosphooxybutanoate + L-glutamate [RHEA:16573]

Not placed at a step:
Other members. Genes: TESG_08073 (F2SB30)
